EMBL GEMs Bacillus sporothermodurans B4102, a genome-scale metabolic model of Bacillus sporothermodurans B4102: subsystems with one or two reactions
The model file names no subsystems; reactions are grouped by the subsystem or pathway that their identifiers have in BiGG, VMH, KEGG or MetaCyc, so a group may be only a fragment of its pathway.

Ubiquinone and other terpenoid-quinone biosynthesis
- 2-Oxoglutarate + H+ + Isochorismate -> 2-Succinyl-6-hydroxy-2,4-cyclohexadiene-1-carboxylate + CO2 + Pyruvate in the cytosol. 2 succinyl 6 hydroxy 2 4 cyclohexadiene 1 carboxylate synthase (EC 2.2.1.9, 2.5.1.64, 4.1.1.71), encoded by WP_066235853.1.

Benzoate degradation
- CoA + 3-Oxoadipyl-CoA -> Acetyl-CoA + Succinyl-CoA in the cytosol. 3-oxoadipyl-CoA thiolase (EC 2.3.1.174), encoded by WP_066227603.1 or WP_066234608.1.

Propanoate metabolism
- ATP + CoA + Propionate (n-C3:0) -> AMP + Propanoyl-CoA + Diphosphate in the cytosol. Acetyl-CoA synthase (propionate) (EC 6.2.1.17), encoded by WP_066226853.1.
- ATP + Bicarbonate + Propanoyl-CoA -> ADP + H+ + (S)-Methylmalonyl-CoA + Phosphate in the cytosol. Propionyl-CoA carboxylase (EC 6.4.1.3), encoded by WP_066230031.1 or WP_066234558.1.

Alternate Carbon, Butanediol Metabolism
- CoA + NAD+ + R Acetoin -> Acetaldehyde + Acetyl-CoA + H+ + NADH in the cytosol. Acetoin dehydrogenase, encoded by WP_066226845.1 and B5V89_RS02095 and WP_066226850.1.

Purine metabolism (De novo)
- 5-amino-1-(5-phospho-D-ribosyl)imidazole + ATP + CO2 + H2O -> 5-amino-1-(5-phospho-D-ribosyl)imidazole-4-carboxylate + ADP + 2 H+ + Phosphate in the cytosol. Phosphoribosylaminoimidazole carboxylase  ATP dependent, encoded by WP_066227651.1 and purK.

Stickland Reaction
- 2-Oxoglutarate + D-Alanine <-> D-Glutamate + Pyruvate in the cytosol. D-alanine transaminase (EC 2.6.1.21), encoded by WP_066226793.1.

Redox Metabolism
- Formaldehyde + H2O + NAD+ -> Formate + 2 H+ + NADH in the cytosol. Aldehyde dehydrogenase  formaldehyde  NAD (EC 1.2.1.46), encoded by B5V89_RS08680.

Phenylalanine, tyrosine and tryptophan biosynthesis
- Chorismate + Ammonium -> Anthranilate + H+ + H2O + Pyruvate in the cytosol. Anthranilate synthase 2 (EC 4.1.3.27), encoded by WP_066226415.1 and B5V89_RS07405.

Sulfur metabolism
- Adenosine 5'-phosphosulfate + Reduced thioredoxin -> AMP + 2 H+ + Sulfite + Oxidized thioredoxin in the cytosol. Adenosine 5'-phosphosulfate reductase; (EC 1.8.4.10), no gene assigned.

ATP-driven transport
- ATP [cytosol] + H2O [cytosol] + L-Arginine [extracellular space] -> ADP [cytosol] + L-Arginine [cytosol] + H+ [cytosol] + Phosphate [cytosol]. L-arginine transport via ABC system (EC 3.6.3.21), encoded by B5V89_RS11370 and WP_066230609.1 and B5V89_RS00815.

Starch and sucrose metabolism
- ATP + H2O + Cellobiose -> ADP + D-Glucose 6-phosphate + D-Glucose + H+ in the cytosol. Beta-glucoside kinase, encoded by WP_066228921.1.
- H2O + Maltose -> 2 D-Glucose in the cytosol. Alpha glucosidase (EC 3.2.1.20), encoded by WP_066229299.1 or WP_066229302.1.

Aromatic Compound degradation
- H2O + NAD+ + Benzaldehyde -> 2 H+ + NADH + Benzoate in the cytosol. Benzaldehyde dehydrogenase (EC 1.2.1.29), encoded by WP_066226377.1.
- H2O + NAD+ + 4-Hydroxybenzaldehyde -> 4-Hydroxybenzoate + 2 H+ + NADH in the cytosol. VNDH 2 (EC 1.2.1.64), encoded by WP_066226377.1.

Cellulose Metabolism
- 2 H2O + Cellulose (n=6 repeating units) -> 3 Cellobiose in the cytosol. Celluase, no gene assigned.

Alternate Carbon and Nitrogen source, Amines and Polyamines Metabolism
- H2O + Choline sulfate -> Choline + H+ + Sulfate in the cytosol. CHOLINE-SULFATASE-RXN (EC 3.1.6.6), no gene assigned.

Other Amino Acid Metabolism
- D-Alanine + H2O + O2 -> Hydrogen peroxide + Ammonium + Pyruvate in the cytosol. D amino acid oxidase (EC 1.4.3.3), encoded by B5V89_RS06060.

Folate biosynthesis
- Dihydroneopterin -> Glycolaldehyde + 2 Amino 4 hydroxy 6 hydroxymethyl 7 8 dihydropteridine in the cytosol. Dihydroneopterin aldolase, encoded by folB.
- Chorismate + Ammonium -> 4-amino-4-deoxychorismate + H2O in the cytosol. PABB (EC 2.6.1.85), no gene assigned.

UTP/CTP de novo Synthesis
- (S)-Dihydroorotate + Menaquinone 6 <-> Orotate + Menaquinol 6 in the cytosol. DHORD3 (EC 1.3.3.1), encoded by WP_066231348.1.

Riboflavin metabolism
- GTP + 3 H2O -> Formate + 2 H+ + Diphosphate + 2 5 Diamino 6 hydroxy 4 5 phosphoribosylamino pyrimidine in the cytosol. GTP cyclohydrolase II, encoded by WP_066232850.1 or WP_084347855.1.
- H+ + H2O + 2 5 Diamino 6 hydroxy 4 5 phosphoribosylamino pyrimidine -> 5-Amino-6-(5'-phosphoribosylamino)uracil + Ammonium in the cytosol. Diaminohydroxyphosphoribosylaminopyrimidine deaminase, encoded by ribD.

Fatty Acid Metabolism
- 3 H+ + Malonyl-CoA + 2 NADPH + Octadecanoate (n-C18:0) -> CO2 + CoA + H2O + 2 NADP+ + Arachidic acid in the cytosol. FAS200, no gene assigned.

Fructose and mannose metabolism
- D-Fructose 1-phosphate <-> Dihydroxyacetone phosphate + D-Glyceraldehyde in the cytosol. D Fructose 1 phosphate D glyceraldehyde 3 phosphate lyase (EC 4.1.2.13), encoded by WP_066235121.1.
- NAD+ + D-Sorbitol -> D-Fructose + H+ + NADH in the cytosol. D sorbitol dehydrogenase  D fructose producing (EC 1.1.1.15), encoded by WP_066235907.1 or B5V89_RS13705.

Methane metabolism
- Formate + NAD+ -> CO2 + NADH in the cytosol. Formate dehydrogenase (EC 1.2.1.2), encoded by WP_066227545.1 and fdhD.

Energy Metabolism
- 2 Fe3+ [extracellular space] + Ubiquinol [cytosol] -> 2 Fe2+ [extracellular space] + 2 H+ [extracellular space] + Ubiquinone [cytosol]. Quinon:iron(III) oxidoreductase, no gene assigned.

TCA cycle
- Fumarate + Menaquinol 6 -> Succinate + Menaquinone 6 in the cytosol. FRD5 (EC 1.3.99.1), no gene assigned.
- ATP + Bicarbonate + Pyruvate -> ADP + H+ + Oxaloacetate + Phosphate in the cytosol. Pyruvate carboxylase (EC 6.4.1.1), encoded by WP_066230025.1 or WP_066232102.1.

One carbon pool by folate
- 5,6,7,8-Tetrahydrofolate + S Aminomethyldihydrolipoylprotein -> 5,10-Methylenetetrahydrofolate + Ammonium + Dihydrolipolprotein in the cytosol. Glycine cleavage complex (EC 2.1.2.10), encoded by WP_066234413.1.

Galactose metabolism
- H2O + Tryptophanyl-beta-D-glucuronide -> D-Glucuronate + H+ + L-Tryptophan in the cytosol. Beta-glucuronidase (tryptophanyl), no gene assigned.
- L-Tryptophan + UDP-D-glucuronate <-> UDP + Tryptophanyl-beta-D-glucuronide in the cytosol. Glucuronosyltransferase (tryptophanyl), no gene assigned.

Calvin cycle/Pentose phosphate pathway
- (R)-S-Lactoylglutathione <-> Reduced glutathione + Methylglyoxal in the cytosol. Glyoxalase I; Ni-dependent (EC 4.4.1.5), no gene assigned.

Glutathione metabolism
- 2 Reduced glutathione + Hydrogen peroxide -> Oxidized glutathione + 2 H2O in the cytosol. Glutathione peridoxase (EC 1.11.1.9), encoded by B5V89_RS09650.

Tyrosine metabolism
- 2-Hydroxyhepta-2-4-dienedioate <-> 2-Oxohept-3-ene-1,7-dioate in the cytosol. 2-hydroxyhepta-2,4-diene-1,7-dioate isomerase, encoded by B5V89_RS10925 or WP_066235278.1.
- H2O + 2-Oxohept-3-ene-1,7-dioate -> 2,4-Dihydroxyhept-2-enedioate in the cytosol. 2-oxo-hept-3-ene-1,7-dioate hydratase (EC 4.2.1.-), no gene assigned.

Terpenoid backbone biosynthesis
- Hydroxymethylglutaryl CoA -> Acetoacetate + Acetyl-CoA in the cytosol. Hydroxymethylglutaryl-CoA lyase (EC 4.1.3.4), encoded by WP_066234598.1.

Citrate cycle (TCA cycle)
- Isocitrate + NAD+ <-> 2-Oxoglutarate + CO2 + NADH in the cytosol. Isocitrate dehydrogenase (NAD) (EC 1.1.1.41), encoded by WP_066226119.1.

Central Metabolism
- Myo-Inositol + NAD+ -> H+ + NADH + 2-Inosose in the cytosol. Inositol 2-dehydrogenase (EC 1.1.1.18), encoded by WP_066233539.1 or B5V89_RS09915.
- Acetoacetate + Succinyl-CoA -> Acetoacetyl-CoA + Succinate in the cytosol. 3-oxoacid CoA-transferase (Succinyl-CoA: acetoacetate) (EC 2.8.3.5), encoded by WP_066234610.1 and WP_066234612.1.

Fatty acid elongation
- Acetyl-CoA + 20 H+ + 7 Malonyl-CoA + 14 NADPH -> 7 CO2 + 8 CoA + 6 H2O + Hexadecanoate (n-C16:0) + 14 NADP+ in the cytosol. B-ketoacyl synthetase (palmitate, n-C16:0) (EC 2.3.1.85), encoded by WP_066226051.1 and fabL and WP_066230231.1 and fabG and fabZ and fabF.

Inositol phosphate metabolism
- D-Glucose 6-phosphate -> 1D-myo-Inositol 1-phosphate in the cytosol. Myo Inositol 1 phosphate synthase (EC 5.5.1.4), encoded by B5V89_RS07305.

1 2 Propanediol Catabolism
- CoA + NAD+ + Propanal <-> H+ + NADH + Propanoyl-CoA in the cytosol. Methylmalonate-semialdehyde dehydrogenase (propanol) (EC 1.2.1.87), no gene assigned.

Wood Ljungadhl Pathway
- H+ + 5,10-Methylenetetrahydrofolate + 2 NADH + Ferredoxin (oxidized form 4:2) <-> 5-Methyltetrahydrofolate + 2 NAD+ + Ferredoxin (reduced form 4:2) in the cytosol. 5,10-methylenetetrahydrofolate reductase (Ferredoxin) Electron bifurcating, no gene assigned.

Nicotinate and nicotinamide metabolism
- H+ + Nicotinate + 5-Phospho-alpha-D-ribose 1-diphosphate -> Nicotinate D-ribonucleotide + Diphosphate in the cytosol. NAPRTase (EC 2.4.2.11), encoded by WP_066235692.1.

Biomass and maintenance functions
- ATP + H2O -> ADP + H+ + Phosphate in the cytosol. Nucleoside-triphosphatase (ATP) (EC 3.6.4.9), encoded by dnaK or WP_066230202.1 or WP_066232895.1.
- ATP + H2O -> ADP + H+ + Phosphate in the cytosol. ATP maintenance requirement (EC 3.6.1.15, 3.6.1.3, 3.6.1.5), spontaneous (no gene).

Raffinose Metabolism
- H2O + Raffinose -> D-Fructose + Melibiose in the cytosol. Raffinose hydrolyzing enzyme (EC 3.2.1.26), encoded by B5V89_RS00690 or WP_066230828.1.

Alternate Carbon source
- H2O + Raffinose -> D-Fructose + Melibiose in the periplasm. Raffinose hydrolase (EC 3.2.1.26), encoded by B5V89_RS00690.

Secondary transporters
- H+ [extracellular space] + D-Sorbitol [extracellular space] -> H+ [cytosol] + D-Sorbitol [cytosol]. D sorbitol transport in via proton symport, no gene assigned.

Oxidoreduction of electron transfer metabolites
- H+ + NADPH + Succinyl-CoA <-> CoA + NADP+ + Succinic semialdehyde in the cytosol. Succinyl-coA reductase (NADPH) (EC 1.2.1.76), encoded by WP_066228014.1.

SUCC transport
- ATP [cytosol] + H2O [cytosol] + Succinate [extracellular space] -> ADP [cytosol] + H+ [cytosol] + Phosphate [cytosol] + Succinate [cytosol]. Succinate transport via ABC system, encoded by WP_066233464.1.

Cofactor and Prosthetic Group Metabolism
- Hydrogen peroxide + Reduced thioredoxin -> 2 H2O + Oxidized thioredoxin in the cytosol. Hydrogen peroxide reductase (thioredoxin) (EC 1.11.1.16), encoded by (WP_066226466.1 and trxA) or (WP_066226466.1 and WP_066229280.1) or (WP_066226466.1 and B5V89_RS09190) or (WP_066229280.1 and ahpC).

Thiamine metabolism
- H2O + Thiamin -> 4-Amino-5-hydroxymethyl-2-methylpyrimidine + 4-Methyl-5-(2-hydroxyethyl)-thiazole + H+ in the cytosol. Thiaminase (EC 3.5.99.2), encoded by tenA.

Tryptophan metabolism
- 2-Oxoglutarate + L-Tryptophan <-> L-Glutamate + Indolepyruvate in the cytosol. Tryptophan transaminase (EC 2.6.1.27), encoded by WP_066229784.1 or B5V89_RS17750.

Aminosugar metabolism
- H2O + UDP-N-acetyl-D-glucosamine -> N-Acetyl-D-mannosamine + H+ + UDP in the cytosol. UDP-N-acetyl-D-glucosamine 2-epimerase (Hydrolysis) (EC 5.1.3.7), encoded by WP_066231142.1.

Xylan Metabolism
- H2O + Xylan (12 backbone units, 3 glcur side chain) -> Xylan (4 backbone units, 1 glcur side chain) + Xylan (8 backbone units, 2 glcur side chain) in the extracellular space. Xylanase (endo-acting) (extracellular), encoded by WP_066232770.1.
- H2O + Xylan (8 backbone units, 2 glcur side chain) -> 2 Xylan (4 backbone units, 1 glcur side chain) in the extracellular space. Xylanase (endo-acting) (extracellular), encoded by WP_066232770.1.